One subsystem of AGORA2 Raoultella planticola ATCC 33531, a genome-scale metabolic model of Raoultella planticola ATCC 33531, version 2.01: 14 reactions and 31 genes.

- L-alanine + glyoxylate -> Glycine + Pyruvate in the cytosol. Alanine glyoxylate aminotransferase (irreversible) (EC 2.6.1.44), encoded by g.242501.CDS.4873 and g.242501.CDS.4873.
- 2-methyl-3-oxopropanoate + L-alanine <-> (S)-3-aminoisobutyric acid + Pyruvate in the cytosol. ala-L[c]:3-oxopropanoate aminotransferase (EC 2.6.1.18), encoded by g.242501.CDS.1439.
- L-alanine <-> D-alanine in the cytosol. Alanine Racemase (EC 5.1.1.1), encoded by g.242501.CDS.791 or g.242501.CDS.2748 or (g.242501.CDS.899 or g.242501.CDS.1140).
- 2 D-alanine + ATP -> ADP + D-Alanyl-D-alanine + H+ + phosphate in the cytosol. D-alanine--D-alanine ligase (EC 6.3.2.4), no gene assigned.
- D-alanine + FAD + H2O -> FADH2 + Ammonium + Pyruvate in the cytosol. D-Amino acid dehydrogenase (EC 1.4.99.1), encoded by g.242501.CDS.3306 or g.242501.CDS.2848.
- N-acetyl-L-aspartate(2-) + H2O -> Acetate + L-aspartate in the cytosol. N-Acetyl-L-Aspartate Amidohydrolase (EC 3.5.1.15), encoded by g.242501.CDS.4673.
- L-aspartate + ATP + L-citrulline -> AMP + N(omega)-(L-Arginino)succinate + H+ + Diphosphate in the cytosol. Argininosuccinate Synthase (EC 6.3.4.5), encoded by g.242501.CDS.1394.
- N(omega)-(L-Arginino)succinate <-> L-arginine + Fumarate in the cytosol. Argininosuccinate Lyase (EC 4.3.2.1), encoded by g.242501.CDS.544.
- L-aspartate + ATP + L-glutamine + H2O -> AMP + L-asparagine + L-glutamate + H+ + Diphosphate in the cytosol. Asparagine Synthase (Glutamine-Hydrolysing) (EC 6.3.5.4), encoded by g.242501.CDS.4704.
- L-aspartate + ATP + Ammonium <-> ADP + L-asparagine + H+ + phosphate in the cytosol. L Aspartate ammonia ligase ADP forming, encoded by g.242501.CDS.1088.
- L-asparagine + H2O -> L-aspartate + Ammonium in the cytosol. L-Asparagine Amidohydrolase / Cyanoamino Acid Metabolism / Nitrogen Metabolism Ec:3.5.1.1 Ec:3.5.1.38, encoded by g.242501.CDS.4855 or g.242501.CDS.3732.
- L-aspartate + ATP + Ammonium -> AMP + L-asparagine + H+ + Diphosphate in the cytosol. asparagine synthetase (EC 6.3.1.1), encoded by g.242501.CDS.461.
- L-aspartate -> Fumarate + Ammonium in the cytosol. L-aspartase (EC 4.3.1.1), encoded by g.242501.CDS.380.
- 2-Oxoglutarate + L-aspartate <-> L-glutamate + Oxaloacetate in the cytosol. Aspartate Transaminase (EC 2.6.1.1), encoded by g.242501.CDS.3186 or g.242501.CDS.2753 or g.242501.CDS.3516 or g.242501.CDS.3337 or g.242501.CDS.4781 or g.242501.CDS.320 or g.242501.CDS.4520 or g.242501.CDS.5273 or g.242501.CDS.5107 or g.242501.CDS.4229 or g.242501.CDS.2636 or g.242501.CDS.2399 or g.242501.CDS.3676 or g.242501.CDS.1662.

Subsystem: Alanine and aspartate metabolism